Lysine biosynthesis - Streptomyces koelreuteriae
KEGG pathway skg00300
Organism: Streptomyces koelreuteriae (Prokaryotes > Bacteria > Actinomycetota > Streptomyces)
Genes are placed on KEGG's reference pathway by orthology. The organism may not use every step.
Class: Metabolism > Amino acid metabolism

[Lysine biosynthesis, succinyl-DAP pathway, aspartate => lysine (module M00016, complete in this genome)]
Step 1: L-Aspartate => 4-Phospho-L-aspartate. ATP + L-Aspartate <=> ADP + 4-Phospho-L-aspartate (R00480, EC 2.7.2.4). Catalysed by aspartate kinase: KJK29_16715.
Step 2: 4-Phospho-L-aspartate => L-Aspartate 4-semialdehyde. L-Aspartate 4-semialdehyde + Orthophosphate + NADP+ <=> 4-Phospho-L-aspartate + NADPH + H+ (R02291, EC 1.2.1.11). Catalysed by aspartate-semialdehyde dehydrogenase: KJK29_16710, KJK29_24970.
Step 3: L-Aspartate 4-semialdehyde => (2S,4S)-4-Hydroxy-2,3,4,5-tetrahydrodipicolinate. L-Aspartate 4-semialdehyde + Pyruvate <=> (2S,4S)-4-Hydroxy-2,3,4,5-tetrahydrodipicolinate + H2O (R10147, EC 4.3.3.7). Catalysed by 4-hydroxy-tetrahydrodipicolinate synthase: dapA (KJK29_09005), KJK29_25850, dapA (KJK29_29560), KJK29_29720.
Step 4: (2S,4S)-4-Hydroxy-2,3,4,5-tetrahydrodipicolinate => 2,3,4,5-Tetrahydrodipicolinate. 2,3,4,5-Tetrahydrodipicolinate + NAD+ + H2O <=> (2S,4S)-4-Hydroxy-2,3,4,5-tetrahydrodipicolinate + NADH + H+ (R04198, EC 1.17.1.8). Catalysed by 4-hydroxy-tetrahydrodipicolinate reductase: dapB (KJK29_09030). Alternatively: 2,3,4,5-Tetrahydrodipicolinate + NADP+ + H2O <=> (2S,4S)-4-Hydroxy-2,3,4,5-tetrahydrodipicolinate + NADPH + H+ (R04199, EC 1.17.1.8). Catalysed by 4-hydroxy-tetrahydrodipicolinate reductase: dapB.
Step 5: 2,3,4,5-Tetrahydrodipicolinate => N-Succinyl-2-L-amino-6-oxoheptanedioate. Succinyl-CoA + 2,3,4,5-Tetrahydrodipicolinate + H2O <=> CoA + N-Succinyl-2-L-amino-6-oxoheptanedioate (R04365, EC 2.3.1.117). Catalysed by 2,3,4,5-tetrahydropyridine-2,6-dicarboxylate N-succinyltransferase: dapD (KJK29_29550).
Step 6: N-Succinyl-2-L-amino-6-oxoheptanedioate <=> N-Succinyl-LL-2,6-diaminoheptanedioate. N-Succinyl-LL-2,6-diaminoheptanedioate + 2-Oxoglutarate <=> N-Succinyl-2-L-amino-6-oxoheptanedioate + L-Glutamate (R04475, EC 2.6.1.17). Catalysed by acetylornithine/N-succinyldiaminopimelate aminotransferase: KJK29_31445; N-succinyldiaminopimelate aminotransferase: KJK29_16960.
Step 7: N-Succinyl-LL-2,6-diaminoheptanedioate => LL-2,6-Diaminoheptanedioate. N-Succinyl-LL-2,6-diaminoheptanedioate + H2O <=> Succinate + LL-2,6-Diaminoheptanedioate (R02734, EC 3.5.1.18). Catalysed by succinyl-diaminopimelate desuccinylase: dapE (KJK29_03695), dapE (KJK29_11935).
Step 8: LL-2,6-Diaminoheptanedioate <=> meso-2,6-Diaminoheptanedioate (R02735, EC 5.1.1.7). Catalysed by diaminopimelate epimerase: dapF (KJK29_08735).
Step 9: meso-2,6-Diaminoheptanedioate => L-Lysine. meso-2,6-Diaminoheptanedioate <=> L-Lysine + CO2 (R00451, EC 4.1.1.20). Catalysed by diaminopimelate decarboxylase: lysA (KJK29_00680), KJK29_02270, KJK29_07785, lysA (KJK29_11020), KJK29_22635.

[Further reactions]
- N6-(L-1,3-Dicarboxypropyl)-L-lysine <=> L-Lysine. N6-(L-1,3-Dicarboxypropyl)-L-lysine + NAD+ + H2O <=> L-Lysine + 2-Oxoglutarate + NADH + H+ (R00715, EC 1.5.1.7). Catalysed by saccharopine dehydrogenase (NAD+, L-lysine forming): KJK29_04865.
- meso-2,6-Diaminoheptanedioate => UDP-N-acetylmuramoyl-L-alanyl-gamma-D-glutamyl-meso-2,6-diaminopimelate. ATP + UDP-N-acetylmuramoyl-L-alanyl-D-glutamate + meso-2,6-Diaminoheptanedioate <=> ADP + Orthophosphate + UDP-N-acetylmuramoyl-L-alanyl-gamma-D-glutamyl-meso-2,6-diaminopimelate (R02788, EC 6.3.2.13). Catalysed by UDP-N-acetylmuramoyl-L-alanyl-D-glutamate--2,6-diaminopimelate ligase: KJK29_28470.
- UDP-N-acetylmuramoyl-L-alanyl-gamma-D-glutamyl-meso-2,6-diaminopimelate => UDP-N-acetylmuramoyl-L-alanyl-D-glutamyl-6-carboxy-L-lysyl-D-alanyl-D-alanine. ATP + UDP-N-acetylmuramoyl-L-alanyl-gamma-D-glutamyl-meso-2,6-diaminopimelate + D-Alanyl-D-alanine <=> ADP + Orthophosphate + UDP-N-acetylmuramoyl-L-alanyl-D-glutamyl-6-carboxy-L-lysyl-D-alanyl-D-alanine (R04617, EC 6.3.2.10). Catalysed by UDP-N-acetylmuramoyl-tripeptide--D-alanyl-D-alanine ligase: murF (KJK29_28475).
- L-Homoserine <=> L-Aspartate 4-semialdehyde. L-Homoserine + NAD+ <=> L-Aspartate 4-semialdehyde + NADH + H+ (R01773, EC 1.1.1.3). Catalysed by homoserine dehydrogenase: KJK29_11015.
- L-Homoserine <=> L-Aspartate 4-semialdehyde. L-Homoserine + NADP+ <=> L-Aspartate 4-semialdehyde + NADPH + H+ (R01775, EC 1.1.1.3). Catalysed by homoserine dehydrogenase: KJK29_11015.

[Modules complete in this genome]
- Lysine biosynthesis, succinyl-DAP pathway, aspartate => lysine (M00016)
